Clusters of the STRING functional association network
Organism: Pseudosulfitobacter pseudonitzschiae

Mixed, incl. Phospholipid transport, and Ornithine-acyl [acyl carrier protein] N-acyltransferase activity: SHE52523.1, radA, SHE52594.1, SHE52632.1, SHE52663.1, mkl, mlaE, alr, SHE59910.1, SHE65401.1, SHE65427.1, SHE65456.1, SHE65488.1, ald-2, lrp-7, mlaD, SHF96517.1, mlaA
Phospholipid transport, and DNA recombination and repair protein RecA-like, ATP-binding domain: SHE52523.1, radA, SHE52594.1, SHE52632.1, SHE52663.1, mkl, mlaE, mlaD, SHF96517.1, mlaA
Mixed, incl. DNA recombination and repair protein RecA-like, ATP-binding domain, and Paraquat-inducible protein A: SHE52523.1, radA, SHE52594.1, SHE52632.1, SHE52663.1
Phospholipid transport: mkl, mlaE, mlaD, SHF96517.1, mlaA
Ornithine-acyl [acyl carrier protein] N-acyltransferase activity, and Peptidyl-aspartic acid modification: SHE59910.1, SHE65401.1, SHE65427.1, SHE65456.1, SHE65488.1
Mixed, incl. Copper chaperone PCu(A)C, and Protein of unknown function DUF900, hydrolase-like: SHE47761.1, SHE41346.1, SHE56002.1, SHE98624.1, SHE98665.1, SHF68336.1
Mixed, incl. Bacterial chemotaxis, and Diguanylate cyclase: SHE44586.1, SHE45134.1, SHE45270.1, SHE45307.1, cheD, SHE64667.1, cheY, SHE64731.1, cheW, cheA, cheY-2, SHE64861.1, cckA, SHE88779.1, SHE99387.1, SHF04146.1, SHF23911.1, pdeB, walR, SHF49988.1, SHF50970.1, flgD, SHF52709.1, SHF52729.1, flgE, barA, SHF56646.1, SHF56681.1, SHF69903.1, SHF71923.1, fliG, SHF79090.1, SHF80123.1, SHF81584.1
Mixed, incl. Cilium, and Diguanylate cyclase: SHE45134.1, SHE45270.1, SHE45307.1, SHF04146.1, SHF23911.1, pdeB, walR, SHF49988.1, flgD, SHF52709.1, SHF52729.1, flgE, barA, SHF56646.1, SHF56681.1, SHF69903.1, SHF71923.1, fliG, SHF79090.1
Mixed, incl. Cilium, and STAS domain: SHE45270.1, walR, SHF49988.1, flgD, SHF52709.1, SHF52729.1, flgE, SHF56646.1, SHF56681.1, SHF71923.1, fliG
Nucleotide-excision repair, and DNA helicase, UvrD/REP type: uvrD, recN, uvrA, uvrB, uvrC, mfd
Cilium, and Amidase activity: flgD, SHF52709.1, SHF52729.1, flgE, fliG
Mixed, incl. STAS domain, and Sigma factor PP2C-like phosphatases: SHE45270.1, walR, SHF49988.1, SHF56646.1, SHF56681.1
EAL domain, and PAS fold: SHE45307.1, SHF04146.1, SHF23911.1, pdeB, barA
Bacterial chemotaxis: SHE44586.1, cheD, cheY, SHE64731.1, cheW, cheA, cheY-2, SHE99387.1, SHF80123.1, SHF81584.1
CheW-like domain, and carboxyl-O-methyltransferase activity: cheY, SHE64731.1, cheW, cheA, cheY-2
Phosphorelay signal transduction system: SHE60261.1, envZ, dctB-2, dctD-2, SHE88997.1, SHE89027.1, luxA, SHE89259.1, glnL, arcA, SHF33554.1, bphP, ompR-2, SHF69481.1, SHF69504.1, tcrX, ctrA, pgpA, dus, glnL-2, ntrC, walK, glnG, SHG00635.1, SHG15192.1, kinB, phoB-2, cheY-3, barA-2
Phosphorelay signal transduction system: SHE60261.1, envZ, SHE88997.1, SHE89027.1, luxA, SHE89259.1, glnL, arcA, SHF33554.1, bphP, ompR-2, SHF69481.1, SHF69504.1, tcrX, ctrA, SHG00635.1, SHG15192.1, kinB, phoB-2, cheY-3, barA-2
Motif C-terminal to PAS motifs (likely to contribute to PAS structural domain), and cheY-homologous receiver domain: SHE60261.1, SHE88997.1, SHE89027.1, SHF33554.1, bphP, SHF69481.1, SHF69504.1, tcrX, ctrA, SHG00635.1, SHG15192.1, kinB, phoB-2, cheY-3, barA-2
Motif C-terminal to PAS motifs (likely to contribute to PAS structural domain), and CheY-like superfamily: SHE60261.1, SHE88997.1, SHE89027.1, SHG15192.1, kinB, phoB-2, cheY-3, barA-2
Motif C-terminal to PAS motifs (likely to contribute to PAS structural domain), and OmpR/PhoB-type DNA-binding domain: SHF33554.1, bphP, SHF69481.1, tcrX, ctrA
Sigma-54 interaction domain, conserved site, and PAS domain: dus, glnL-2, ntrC, walK, glnG
Primosome, and DHH family: recJ, dnaB, priA, dnaA, SHG01286.1
Nickel cation transmembrane transport, and WGR domain: SHF58600.1, ompR-3, cckA-2, SHF58683.1, SHF58709.1
Mixed, incl. Cellulose metabolic process, and Cellulase activity: comEC, comM, SHE87865.1, SHE87901.1, SHE87947.1, SHE87979.1, dprA, soj, SHF47747.1, SHF48189.1, SHF69091.1, SHF78586.1, SHF78647.1, SHF78702.1
Mixed, incl. Cellulase activity, and Cellulose metabolic process: SHE87865.1, SHE87901.1, SHE87947.1, SHE87979.1, SHF78586.1, SHF78647.1, SHF78702.1
Horizontal gene transfer, and Subunit ChlI of Mg-chelatase: comEC, comM, dprA, SHF47747.1, SHF48189.1
Mixed, incl. Barrel-sandwich domain of CusB or HlyD membrane-fusion, and Motif C-terminal to PAS motifs (likely to contribute to PAS structural domain): SHF24576.1, SHF24605.1, SHF24626.1, SHF24653.1, ompR, SHF24706.1, SHF24734.1
Mixed, incl. Phosphate ion transport, and rRNA catabolic process: phoB, SHE67583.1, pstB, SHE67650.1, SHE67683.1, SHE67715.1, phoR, mgl-2, cysE, gmk, SHE67873.1, SHE67915.1
Phosphate ion transport: SHE67583.1, pstB, SHE67650.1, SHE67683.1, SHE67715.1
Mixed, incl. DNA polymerase III, clamp loader complex, gamma/delta/delta subunit, C-terminal, and Response to radiation: dnaE1, recR, ybaB, dnaX-2, SHF55969.1, ssb
Mixed, incl. rRNA catabolic process, and Guanylate kinase-like domain: mgl-2, cysE, gmk, SHE67873.1, SHE67915.1
Mixed, incl. Phospholipid metabolism, and Sulfatase, N-terminal: eptA, dgkA, psd, SHF33703.1, qseB, SHF33770.1
Mixed, incl. Import across plasma membrane, and Regulation of catabolic process: SHF04435.1, SHF04460.1, csgA-2, ptsI, SHF20844.1, creB, phoR-2, SHF20936.1, yvcJ, manX, ptsO, SHF21053.1
Mixed, incl. Import across plasma membrane, and Regulation of catabolic process: creB, phoR-2, SHF20936.1, yvcJ, manX, ptsO
Mixed, incl. ABC transporter, TroCD-like, and Ferric-uptake regulator, C-terminal domain: SHE54909.1, SHE54939.1, SHE54972.1, SHE55002.1, SHE60466.1, fur, aldA, deoC, SHF57866.1, srrA, cpxA, troA, znuC, mntB, mntB-2, znuB, znuC-2, zur, znuA
Mixed, incl. ABC transporter, TroCD-like, and Zinc-uptake complex component A periplasmic: aldA, deoC, SHF57866.1, srrA, cpxA, troA, znuC, mntB, mntB-2, znuB, znuC-2, zur, znuA
ABC transporter, TroCD-like, and Zinc-uptake complex component A periplasmic: troA, znuC, mntB, mntB-2, znuB, znuC-2, zur, znuA
Deoxyribose phosphate catabolic process, and Two-component regulatory system: aldA, deoC, SHF57866.1, srrA, cpxA
Mixed, incl. Quorum sensing, and Protein processing: mazG, yxeP-3, SHE61066.1, luxR, yqhS, curA, pspB, lasI, lasR, erfK, SHE87208.1, SHE87244.1, SHE96756.1, vjbR, lasI-2, luxO, SHF53707.1, SHF53786.1, SHF53862.1
Mixed, incl. Quorum sensing, and Oxidoreductase, N-terminal domain: luxR, yqhS, curA, pspB, lasI, lasR, erfK, SHE87208.1, SHE87244.1, SHE96756.1, vjbR, lasI-2, luxO
